One subsystem of Gut microbiome atlas model msp_0188, a genome-scale metabolic model of Erysipelatoclostridium sp1 (metagenomic species pangenome msp_0188): 5 reactions.
The model file names no subsystems; reactions are grouped by the subsystem or pathway that their identifiers have in BiGG, VMH, KEGG or MetaCyc, so a group may be only a fragment of its pathway.

1. 11-cis-Retinol:NAD+ oxidoreductase, EC 1.1.1.105, 1.1.1.-
   NADH + H+ + 11-cis-Retinal => NAD + 11-cis-Retinol  (cytosol)

2. phosphatidylcholine:retinol O-acyltransferase, EC 2.3.1.135
   11-cis-Retinol + Palmitoylphosphatidylcholine <=> 11-cis-Retinyl palmitate + 3-Lysolecithin  (cytosol)

3. phosphatidylcholine:retinol O-acyltransferase, EC 2.3.1.135
   Retinol + Lecithin <=> 3-Lysolecithin + Retinyl ester  (cytosol)

4. retinol: NADP+ oxidoreductase, EC 1.1.1.-, 1.1.1.300
   NADPH + H+ + Retinal => NADP + Retinol  (cytosol)

5. rxn11893, EC 1.1.1.-, 1.1.1.315
   NADH + H+ + 9-cis-Retinal => NAD + 9-cis-Retinol  (cytosol)

Subsystem: Retinol metabolism